Organism: Ostreococcus lucimarinus
Source: MapMan bin assignment (Mercator4 X4, Ensembl Plants 39)

VHP1 proton-translocating pyrophosphatase (1):
OSTLU_39838

VHP2 proton-translocating pyrophosphatase (1):
- OSTLU_31307 (H+-PPase family transporter: proton)

MapMan bin: Solute transport > primary active transport > VHP PPase family
Identifier: 24.1.4
Parent bin: Solute transport > primary active transport
Child terms with annotated genes: Solute transport > primary active transport > VHP PPase family > VHP1 proton-translocating pyrophosphatase (1); Solute transport > primary active transport > VHP PPase family > VHP2 proton-translocating pyrophosphatase (1)
